A KEGG organism pathway
Organism: Bacteroides stercoris (Prokaryotes > Bacteria > Bacteroidota > Bacteroides)
The steps and any description are KEGG's general ones. This genome's genes are matched to them by orthology.

[Reactions]
L-Selenocysteine => L-Alanine + Hydrogen selenide. L-Selenocysteine + Reduced acceptor <=> Hydrogen selenide + L-Alanine + Acceptor (R03599, EC 4.4.1.16). Catalysed by cysteine desulfurase / selenocysteine lyase: K6V31_11435.
Selenate => Adenylyl selenate. ATP + Selenate <=> Diphosphate + Adenylyl selenate (R04929, EC 2.7.7.4). Catalysed by sulfate adenylyltransferase subunit 1: cysN (K6V31_00505); sulfate adenylyltransferase subunit 2: cysD (K6V31_00500).
L-Selenocystathionine => Selenohomocysteine. L-Selenocystathionine + H2O <=> Selenohomocysteine + Ammonia + Pyruvate (R04941, EC 4.4.1.13). Catalysed by cysteine-S-conjugate beta-lyase: K6V31_14380.
Selenohomocysteine => L-Selenomethionine. Selenohomocysteine + 5-Methyltetrahydropteroyltri-L-glutamate <=> L-Selenomethionine + Tetrahydropteroyltri-L-glutamate (R09365, EC 2.1.1.13). Catalysed by 5-methyltetrahydrofolate--homocysteine methyltransferase: metH (K6V31_15995).
L-Selenomethionine => Selenomethionyl-tRNA(Met). ATP + L-Selenomethionine + tRNA(Met) <=> AMP + Diphosphate + Selenomethionyl-tRNA(Met) (R04773, EC 6.1.1.10). Catalysed by methionyl-tRNA synthetase: metG (K6V31_10230).
Selenite => Hydrogen selenide. Hydrogen selenide + 3 NADP+ + 3 H2O <=> Selenite + 3 NADPH + 5 H+ (R03596, EC 1.8.1.9). Catalysed by thioredoxin reductase (NADPH): trxB (K6V31_14985).
Methylselenic acid => Methaneselenol. 2 NADPH + 2 H+ + Methylselenic acid <=> 2 NADP+ + 2 H2O + Methaneselenol (R09372, EC 1.8.1.9). Catalysed by thioredoxin reductase (NADPH): trxB.

The pathway described above: Selenocompound metabolism - Bacteroides stercoris
KEGG pathway bste00450
Class: Metabolism > Metabolism of other amino acids
